Organism: Oryza brachyantha
Source: PlantRegMap
Method: promoter motif matches that lie in conserved elements or pass the FunTFBS conservation filter

Targets with a functional binding site (FunTFBS) (29):
OB11G10070, OB01G49490, OB07G26000, OB07G10840, OB03G40230, OB07G19090, OB04G13670, OB03G32550, OB07G32090, OB01G25290, OB07G10380, OB03G37380, OB03G13130, OB03G27380, OB08G30440, OB02G35760, OB11G14560, OB12G10860, OB05G31020, OB01G15100, OB12G19210, OB10G16000, OB01G13030, OB11G10330, OB04G16650,
OB06G32690, OB01G14010, OB01G15630, OB03G40310

Targets with a motif in a conserved element (46):
EPlOBRG00000000313, OB01G25330, OB01G31400, OB01G36590, OB01G39570, OB01G44820, OB01G49000, OB02G15410, OB02G15630, OB02G32850, OB03G21730, OB03G37870, OB03G41670, OB03G43500, OB03G44400, OB05G18600, OB05G19290, OB05G25840, OB05G26400, OB05G30890, OB05G30920, OB05G34810, OB06G17990, OB06G20160, OB06G23130,
OB06G31730, OB06G35320, OB07G11600, OB07G12770, OB07G23040, OB07G23540, OB08G11900, OB08G12430, OB09G15610, OB09G15620, OB09G19280, OB09G19290, OB09G23360, OB10G15030, OB10G24100, OB10G25660, OB11G11650, OB11G25920, OB12G13580, OB12G26380, OB12G26710

Regulon: OB01G44510 targets
